MapMan bin: Chromatin organisation > post-translational histone modification > histone acetylation > NuA4 histone acetyltransferase complex > module shared with NuA4/SWR1 complexes > recruitment factor component SWC4
Species: Arabidopsis thaliana
Database: MapMan bin assignment (PLAZA 5.0)
Identifier: 12.3.1.1.5.3
Parent bin: Chromatin organisation > post-translational histone modification > histone acetylation > NuA4 histone acetyltransferase complex > module shared with NuA4/SWR1 complexes

Genes assigned to this bin (1):
- AT2G47210 (myb-like transcription factor family protein)
